Coenzyme F0 biosynthesis in Marine Group I thaumarchaeote SCGC AAA799-D11

Class: Cofactor biosynthesis. Proteins placed by automatic annotation (unreviewed entries).

Member: 5-amino-6-(D-ribitylamino)uracil--L-tyrosine 4-hydroxyphenyl transferase (EC 2.5.1.147). Genes: AAA799D11_00580 (A0A087RT33)
  5-amino-6-(D-ribitylamino)uracil + L-tyrosine + S-adenosyl-L-methionine = 5-amino-5-(4-hydroxybenzyl)-6-(D-ribitylimino)-5,6-dihydrouracil + 2-iminoacetate + 5'-deoxyadenosine + L-methionine + H(+) [RHEA:55200]
Member: 7,8-didemethyl-8-hydroxy-5-deazariboflavin synthase (EC 4.3.1.32). Genes: cofG (AAA799D11_00581, A0A087RT34)
  5-amino-5-(4-hydroxybenzyl)-6-(D-ribitylimino)-5,6-dihydrouracil + S-adenosyl-L-methionine = 7,8-didemethyl-8-hydroxy-5-deazariboflavin + 5'-deoxyadenosine + L-methionine + NH4(+) + H(+) [RHEA:55204]
